Organism: Solanum lycopersicum
Source: MapMan bin assignment (PLAZA 5.0)

Genes assigned to this bin (1):
- LOC101251030 (putative zinc transporter At3g08650)

MapMan bin: Solute transport > carrier-mediated transport > ZIP family > metal cation transporter (ZIP13)
Identifier: 24.2.11.2
Parent bin: Solute transport > carrier-mediated transport > ZIP family
